Carbohydrate metabolism > starch metabolism > degradation > dephosphorylation
Calamus simplicifolius, MapMan bin assignment (PLAZA 5.0)

Identifier: 3.2.3.2
Parent bin: Carbohydrate metabolism > starch metabolism > degradation
Child terms with annotated genes: Carbohydrate metabolism > starch metabolism > degradation > dephosphorylation > alpha-amylase-binding scaffold protein (LSF1) (2)

Carbohydrate metabolism > starch metabolism > degradation > dephosphorylation > alpha-amylase-binding scaffold protein (LSF1) (2):
CALSI_Maker00012549, CALSI_Maker00027256
